# Polyketide sugar unit biosynthesis - Thiocystis violascens
KEGG pathway tvi00523
Organism: Thiocystis violascens (Prokaryotes > Bacteria > other Gammaproteobacteria > Thiocystis)
Projected from a reference pathway through KEGG orthologs, so not all of it need apply to this organism.
Class: Metabolism > Metabolism of terpenoids and polyketides

## dTDP-L-Rha biosynthesis, Glc-1P => dTDP-L-Rha (module M00793, complete in this genome)
(1) D-Glucose 1-phosphate => dTDP-glucose. dTTP + D-Glucose 1-phosphate <=> Diphosphate + dTDP-glucose (R02328, EC 2.7.7.24). Catalysed by glucose-1-phosphate thymidylyltransferase: Thivi_3705.
(2) dTDP-glucose => dTDP-4-oxo-6-deoxy-D-glucose. dTDP-glucose <=> dTDP-4-oxo-6-deoxy-D-glucose + H2O (R06513, EC 4.2.1.46). Catalysed by dTDP-glucose 4,6-dehydratase: Thivi_3704.
(3) dTDP-4-oxo-6-deoxy-D-glucose <=> dTDP-4-dehydro-beta-L-rhamnose (R06514, EC 5.1.3.13). Catalysed by dTDP-4-dehydrorhamnose 3,5-epimerase: Thivi_0885, Thivi_3706.
(4) dTDP-4-dehydro-beta-L-rhamnose => dTDP-L-rhamnose. dTDP-L-rhamnose + NADP+ <=> dTDP-4-dehydro-beta-L-rhamnose + NADPH + H+ (R02777, EC 1.1.1.133). Catalysed by dTDP-4-dehydrorhamnose reductase: Thivi_3707.

## Modules complete in this genome
  dTDP-L-Rha biosynthesis, Glc-1P => dTDP-L-Rha (M00793)
